# Base excision repair - Chloracidobacterium validum
KEGG pathway cvl03410
Organism: Chloracidobacterium validum (Prokaryotes > Bacteria > Acidobacteriota > Chloracidobacterium)
Genes are placed on KEGG's reference pathway by orthology. The organism may not use every step.
Class: Genetic Information Processing > Replication and repair

Base excision repair (BER) is the predominant DNA damage repair pathway for the processing of small base lesions, derived from oxidation and alkylation damages. BER is normally defined as DNA repair initiated by lesion-specific DNA glycosylases and completed by either of the two sub-pathways: short-patch BER where only one nucleotide is replaced and long-patch BER where 2-13 nucleotides are replaced. Each sub-pathway of BER relies on the formation of protein complexes that assemble at the site of the DNA lesion and facilitate repair in a coordinated fashion. This process of complex formation appears to provide an increase in specificity and efficiency to the BER pathway, thereby facilitating the maintenance of genome integrity by preventing the accumulation of highly toxic repair intermediates.

## Genes
  J8C06_05500: hypothetical protein [K03660; EC 3.2.2.-, 4.2.99.18]
  nth (J8C06_02875): endonuclease III [K10773; EC 3.2.2.-, 4.2.99.18]
  mutY (J8C06_11765): A/G-specific adenine glycosylase [K03575; EC 3.2.2.31]
  J8C06_01715: DNA-3-methyladenine glycosylase [K03652; EC 3.2.2.21]
  mutM (J8C06_08960): bifunctional DNA-formamidopyrimidine glycosylase/DNA-(apurinic or apyrimidinic site) lyase [K10563; EC 3.2.2.23, 4.2.99.18]
  J8C06_01570: uracil-DNA glycosylase [K21929; EC 3.2.2.27]
  J8C06_02430: uracil-DNA glycosylase [K21929; EC 3.2.2.27]
  xth (J8C06_02420): exodeoxyribonuclease III [K01142; EC 3.1.11.2]
  recJ (J8C06_02125): single-stranded-DNA-specific exonuclease RecJ [K07462; EC 3.1.-.-]
  ligA (J8C06_14415): NAD-dependent DNA ligase LigA [K01972; EC 6.5.1.2]
